Purine salvage in Dactylococcopsis salina PCC 8305

Genome GCF_000317615.1 (Cyanobacteriota); 3 of 5 orthologous groups present.

- XapA, Purine nucleoside phosphorylase (COG0005; EC 2.4.2.1): DACSA_RS08380 (WP_015229337.1, 290 aa)
- Apt, Adenine/guanine phosphoribosyltransferases (COG0503; EC 2.4.2.7): DACSA_RS05445 (WP_015228785.1, 172 aa)
- Hpt1, Hypoxanthine phosphoribosyltransferase (COG2236; EC  2.4.2.8;EC 2.4.2.22): DACSA_RS16320 (WP_015230805.1, 171 aa)
Not found in this genome: DeoD (COG0813), HptA (COG0634)
